EMBL GEMs Tepidiphilus margaritifer DSM 15129: Cofactor and Prosthetic Group Biosynthesis
Organism: Tepidiphilus margaritifer DSM 15129
132 reactions and 109 genes.
The model file names no subsystems; reactions are grouped by the subsystem or pathway that their identifiers have in BiGG, VMH, KEGG or MetaCyc, so a group may be only a fragment of its pathway.

1. 4-amino-4-deoxychorismate synthase, EC 2.6.1.85
   Chorismate + L-Glutamine → 4-amino-4-deoxychorismate + L-Glutamate  (cytosol)
   Genes: WP_028874671.1

2. 4-aminobenzoate synthase, EC 4.1.3.38
   4-amino-4-deoxychorismate → 4-Aminobenzoate + H+ + Pyruvate  (cytosol)
   Genes: WP_028874671.1 or WP_037989114.1

3. Dihydropteroate synthase, EC 2.5.1.15
   4-Aminobenzoate + 6-hydroxymethyl-dihydropterin pyrophosphate → Dihydropteroate + Diphosphate  (cytosol)
   Genes: WP_051240753.1

4. Dihydrofolate synthase, EC 6.3.2.17
   ATP + Dihydropteroate + L-Glutamate → ADP + 7,8-Dihydrofolate + H+ + Phosphate  (cytosol)
   Genes: WP_028874835.1

5. Dihydrofolate reductase, EC 1.5.1.3
   7,8-Dihydrofolate + H+ + Nicotinamide adenine dinucleotide phosphate - reduced ⇌ Nicotinamide adenine dinucleotide phosphate + 5,6,7,8-Tetrahydrofolate  (cytosol)
   Genes: WP_028874209.1

6. 1-deoxy-D-xylulose 5-phosphate synthase, EC 2.2.1.7
   Glyceraldehyde 3-phosphate + H+ + Pyruvate → CO2 + 1-deoxy-D-xylulose 5-phosphate  (cytosol)
   Genes: WP_028874930.1

7. 1-deoxy-D-xylulose reductoisomerase, EC 1.1.1.267
   1-deoxy-D-xylulose 5-phosphate + H+ + Nicotinamide adenine dinucleotide phosphate - reduced → 2-C-methyl-D-erythritol 4-phosphate + Nicotinamide adenine dinucleotide phosphate  (cytosol)
   Genes: WP_028874428.1

8. 2-C-methyl-D-erythritol 4-phosphate cytidylyltransferase, EC 2.7.7.60
   2-C-methyl-D-erythritol 4-phosphate + CTP + H+ → 4-(cytidine 5'-diphospho)-2-C-methyl-D-erythritol + Diphosphate  (cytosol)
   Genes: WP_037989582.1

9. 4-(cytidine 5'-diphospho)-2-C-methyl-D-erythritol kinase, EC 2.7.1.148
   4-(cytidine 5'-diphospho)-2-C-methyl-D-erythritol + ATP → 2-phospho-4-(cytidine 5'-diphospho)-2-C-methyl-D-erythritol + ADP + H+  (cytosol)
   Genes: WP_051240625.1

10. 2-C-methyl-D-erythritol 2,4-cyclodiphosphate synthase, EC 4.6.1.12
   2-phospho-4-(cytidine 5'-diphospho)-2-C-methyl-D-erythritol → 2-C-methyl-D-erythritol 2,4-cyclodiphosphate + CMP  (cytosol)
   Genes: WP_028874411.1

11. 2C-methyl-D-erythritol 2,4 cyclodiphosphate dehydratase
   2-C-methyl-D-erythritol 2,4-cyclodiphosphate + Nicotinamide adenine dinucleotide - reduced → 1-hydroxy-2-methyl-2-(E)-butenyl 4-diphosphate + H2O + Nicotinamide adenine dinucleotide  (cytosol)
   Genes: WP_051240686.1

12. 1-hydroxy-2-methyl-2-(E)-butenyl 4-diphosphate reductase (dmpp), EC 1.17.1.2
   H+ + 1-hydroxy-2-methyl-2-(E)-butenyl 4-diphosphate + Nicotinamide adenine dinucleotide - reduced → Dimethylallyl diphosphate + H2O + Nicotinamide adenine dinucleotide  (cytosol)
   Genes: WP_028873806.1 or WP_028874927.1

13. Dimethylallyltranstransferase, EC 2.5.1.1
   Dimethylallyl diphosphate + Isopentenyl diphosphate → Geranyl diphosphate + Diphosphate  (cytosol)
   Genes: WP_028874929.1

14. Geranyltranstransferase, EC 2.5.1.10
   Geranyl diphosphate + Isopentenyl diphosphate → Farnesyl diphosphate + Diphosphate  (cytosol)
   Genes: WP_028874213.1 or WP_028874929.1

15. Octaprenyl pyrophosphate synthase, EC 2.5.1.90
   Farnesyl diphosphate + 5 Isopentenyl diphosphate → All-trans-Octaprenyl diphosphate + 5 Diphosphate  (cytosol)
   Genes: WP_083961959.1

16. 1,4-dihydroxy-2-naphthoate octaprenyltransferase
   1,4-Dihydroxy-2-naphthoate + All-trans-Octaprenyl diphosphate → 2-Demethylmenaquinone 8 + CO2 + H+ + Diphosphate  (cytosol)
   Genes: WP_051240690.1

17. S-adenosylmethione:2-demethylmenaquinone methyltransferase
   2-Demethylmenaquinone 8 + S-Adenosyl-L-methionine → S-Adenosyl-L-homocysteine + H+ + Menaquinone 8  (cytosol)
   Genes: WP_028875073.1 or WP_028875403.1

18. L-aspartate oxidase
   L-Aspartate + Menaquinone 8 → H+ + Iminoaspartate + Menaquinol 8  (cytosol)
   Genes: WP_028875090.1

19. Quinolinate synthase, EC 2.5.1.72
   Dihydroxyacetone phosphate + Iminoaspartate → 2 H2O + Phosphate + Quinolinate  (cytosol)
   Genes: WP_051240570.1

20. Nicotinate-nucleotide diphosphorylase (carboxylating), EC 2.4.2.19
   2 H+ + 5-Phospho-alpha-D-ribose 1-diphosphate + Quinolinate → CO2 + Nicotinate D-ribonucleotide + Diphosphate  (cytosol)
   Genes: WP_028873782.1

21. 1,4-dihydroxy-2-naphthoate octaprenyltransferase, EC 2.5.1.74
   1,4-Dihydroxy-2-naphthoate + H+ + All-trans-Octaprenyl diphosphate → 2-Demethylmenaquinol 8 + CO2 + Diphosphate  (cytosol)
   Genes: WP_051240690.1

22. S-adenosylmethione:2-demthylmenaquinole methyltransferase (menaquinone 8), EC 2.1.1.163
   2-Demethylmenaquinol 8 + S-Adenosyl-L-methionine → S-Adenosyl-L-homocysteine + H+ + Menaquinol 8  (cytosol)
   Genes: WP_028875403.1

23. Hydroxybenzoate octaprenyltransferase, EC 2.5.1.39
   4-Hydroxybenzoate + All-trans-Octaprenyl diphosphate → 3-Octaprenyl-4-hydroxybenzoate + Diphosphate  (cytosol)
   Genes: WP_028874694.1

24. Octaprenyl-hydroxybenzoate decarboxylase, EC 4.1.1.98
   3-Octaprenyl-4-hydroxybenzoate + H+ → 2-Octaprenylphenol + CO2  (cytosol)
   Genes: WP_028874696.1 or WP_051240831.1 or (WP_028874696.1 and WP_051240831.1)

25. 2-Octaprenylphenol hydroxylase
   2-Octaprenylphenol + 0.5 O2 → 2-Octaprenyl-6-hydroxyphenol  (cytosol)
   Genes: WP_028875175.1

26. Undecaprenyl diphosphate synthase, EC 2.5.1, 2.5.1.31, 2.5.1.
   Farnesyl diphosphate + 8 Isopentenyl diphosphate → 8 Diphosphate + Undecaprenyl diphosphate  (cytosol)
   Genes: WP_037989583.1

27. 1-hydroxy-2-methyl-2-(E)-butenyl 4-diphosphate reductase (ipdp), EC 1.17.1.2
   H+ + 1-hydroxy-2-methyl-2-(E)-butenyl 4-diphosphate + Nicotinamide adenine dinucleotide - reduced → H2O + Isopentenyl diphosphate + Nicotinamide adenine dinucleotide  (cytosol)
   Genes: WP_028873806.1 or WP_028874927.1

28. Pyridoxine 5'-phosphate synthase
   1-deoxy-D-xylulose 5-phosphate + Nicotinamide adenine dinucleotide + O-Phospho-4-hydroxy-L-threonine → CO2 + H+ + 2 H2O + Nicotinamide adenine dinucleotide - reduced + Pyridoxine 5'-phosphate + Phosphate  (cytosol)
   Genes: WP_028874222.1 and WP_028875100.1

29. Pyridoxine 5'-phosphate oxidase, EC 1.4.3.5
   O2 + Pyridoxine 5'-phosphate → Hydrogen peroxide + Pyridoxal 5'-phosphate  (cytosol)
   Genes: WP_037989811.1 or WP_037990213.1

30. D-alanine transaminase
   D-Alanine + Pyridoxal 5'-phosphate → Pyridoxamine 5'-phosphate + Pyruvate  (cytosol)
   Genes: WP_028874248.1

31. Hypothetical enyme, EC 3.1.3.74
   H2O + Pyridoxamine 5'-phosphate → Phosphate + Pyridoxamine  (cytosol)

32. Pyridoxamine 5'-phosphate oxidase, EC 1.4.3.5
   H2O + O2 + Pyridoxamine 5'-phosphate → Hydrogen peroxide + Ammonium + Pyridoxal 5'-phosphate  (cytosol)
   Genes: WP_037989811.1 or WP_037990213.1

33. Alanine transaminase
   L-Alanine + Pyridoxal 5'-phosphate → Pyridoxamine 5'-phosphate + Pyruvate  (cytosol)
   Genes: WP_028874248.1

34. Pyridoxine 5-phosphate phosphatase, EC 3.1.3.74
   H2O + Pyridoxine 5'-phosphate → Phosphate + Pyridoxine  (cytosol)

35. Thiazole phosphate synthesis
   ATP + L-Cysteine + 1-deoxy-D-xylulose 5-phosphate + L-Tyrosine → 4-Methyl-5-(2-phosphoethyl)-thiazole + L-Alanine + AMP + CO2 + H+ + H2O + Diphosphate + 4-Hydroxy-benzyl alcohol  (cytosol)
   Genes: WP_037989212.1 or WP_051240796.1

36. Thiamine-phosphate diphosphorylase, EC 2.5.1.3
   2-Methyl-4-amino-5-hydroxymethylpyrimidine diphosphate + 4-Methyl-5-(2-phosphoethyl)-thiazole + H+ → Diphosphate + Thiamin monophosphate  (cytosol)
   Genes: WP_051240581.1

37. Thiamine-phosphate kinase, EC 2.7.4.16
   ATP + Thiamin monophosphate → ADP + Thiamine diphosphate  (cytosol)
   Genes: WP_028875133.1 or WP_037989212.1

38. Thiamin pyrophosphatase, EC 3.6.1.15
   H2O + Thiamine diphosphate → H+ + Phosphate + Thiamin monophosphate  (cytosol)
   Genes: WP_028874032.1

39. Acidphosphatase, EC 3.1.3.2
   2 H2O + Thiamine diphosphate → H+ + 2 Phosphate + Thiamin  (cytosol)

40. Gamma-glutamylcysteine synthetase, EC 6.3.2.2
   ATP + L-Cysteine + L-Glutamate → ADP + Gamma-L-Glutamyl-L-cysteine + H+ + Phosphate  (cytosol)

41. Glutathione synthetase, EC 6.3.2.3
   ATP + Gamma-L-Glutamyl-L-cysteine + Glycine → ADP + Reduced glutathione + H+ + Phosphate  (cytosol)
   Genes: WP_028875319.1

42. Glutathione oxidoreductase, EC 1.8.1.7
   Oxidized glutathione + H+ + Nicotinamide adenine dinucleotide phosphate - reduced ⇌ 2 Reduced glutathione + Nicotinamide adenine dinucleotide phosphate  (cytosol)

43. Glutamyl-tRNA synthetase, EC 6.1.1.24
   ATP + L-Glutamate + TRNA (Glu) → AMP + L-Glutamyl-tRNA(Glu) + Diphosphate  (cytosol)
   Genes: WP_037989440.1 or WP_037989817.1

44. Glutamyl-tRNA reductase, EC 1.2.1.70
   L-Glutamyl-tRNA(Glu) + H+ + Nicotinamide adenine dinucleotide phosphate - reduced → L-Glutamate 1-semialdehyde + Nicotinamide adenine dinucleotide phosphate + TRNA (Glu)  (cytosol)
   Genes: WP_083961914.1

45. Glutamate-1-semialdehyde aminotransferase, EC 5.4.3.8
   L-Glutamate 1-semialdehyde ⇌ 5-Amino-4-oxopentanoate  (cytosol)
   Genes: WP_028873921.1

46. Porphobilinogen synthase, EC 4.2.1.24
   2 5-Amino-4-oxopentanoate → H+ + 2 H2O + Porphobilinogen  (cytosol)
   Genes: WP_028874259.1

47. Hydroxymethylbilane synthase, EC 4.3.1.8
   H2O + 4 Porphobilinogen → Hydroxymethylbilane + 4 Ammonium  (cytosol)
   Genes: WP_028874657.1

48. Uroporphyrinogen-III synthase, EC 4.2.1.75
   Hydroxymethylbilane → H2O + Uroporphyrinogen III  (cytosol)
   Genes: WP_028874658.1

49. Uroporphyrinogen methyltransferase, EC 2.1.1.107
   2 S-Adenosyl-L-methionine + Uroporphyrinogen III → 2 S-Adenosyl-L-homocysteine + Dihydrosirohydrochlorin + H+  (cytosol)
   Genes: WP_028874660.1 or WP_083961848.1

50. Sirohydrochlorin dehydrogenase (NAD), EC 1.3.1.76
   Dihydrosirohydrochlorin + Nicotinamide adenine dinucleotide → H+ + Nicotinamide adenine dinucleotide - reduced + Sirohydrochlorin  (cytosol)
   Genes: WP_083961848.1

51. Sirohydrochlorin ferrochelatase, EC 4.99.1.4
   Fe2+ + Sirohydrochlorin → 3 H+ + Siroheme  (cytosol)
   Genes: WP_083961848.1

52. Uroporphyrinogen decarboxylase (uroporphyrinogen III), EC 4.1.1.37
   4 H+ + Uroporphyrinogen III → 4 CO2 + Coproporphyrinogen III  (cytosol)
   Genes: WP_028875226.1

53. Coproporphyrinogen oxidase (O2 required), EC 1.3.3.3
   Coproporphyrinogen III + 2 H+ + O2 → 2 CO2 + 2 H2O + Protoporphyrinogen IX  (cytosol)
   Genes: WP_051240576.1

54. Protoporphyrinogen oxidase (aerobic), EC 1.3.3.4
   1.5 O2 + Protoporphyrinogen IX → 3 H2O + Protoporphyrin  (cytosol)
   Genes: WP_028874268.1 or WP_028874327.1

55. Ferrochelatase, EC 4.99.1.1
   Fe2+ + Protoporphyrin → 2 H+ + Protoheme  (cytosol)
   Genes: WP_028875060.1

56. Oxygen Independent coproporphyrinogen-III oxidase, EC 1.3.99.22
   2 S-Adenosyl-L-methionine + Coproporphyrinogen III → 2 CO2 + 2 5'-Deoxyadenosine + 2 L-Methionine + Protoporphyrinogen IX  (cytosol)
   Genes: WP_028874951.1 or WP_083961866.1

57. 5'-deoxyadenosine nuclosidase
   5'-Deoxyadenosine + H2O → 5'-deoxyribose + Adenine  (cytosol)

58. O-Phospho-4-hydroxy-L-threonine:2-oxoglutarate aminotransferase, EC 2.6.1.52
   L-Glutamate + 2-Oxo-3-hydroxy-4-phosphobutanoate ⇌ 2-Oxoglutarate + O-Phospho-4-hydroxy-L-threonine  (cytosol)
   Genes: WP_028873811.1

59. 4-amino-2-methyl-5-phosphomethylpyrimidine synthetase
   5-amino-1-(5-phospho-D-ribosyl)imidazole + H2O → 4-Amino-2-methyl-5-phosphomethylpyrimidine + 2 Formate + 4 H+  (cytosol)
   Genes: WP_028873928.1

60. Phosphomethylpyrimidine kinase, EC 2.7.4.7
   4-Amino-2-methyl-5-phosphomethylpyrimidine + ATP → 2-Methyl-4-amino-5-hydroxymethylpyrimidine diphosphate + ADP  (cytosol)
   Genes: WP_051240581.1

61. 2-Methyl-4-amino-5-hydroxymethylpyrimidine diphosphatase
   2-Methyl-4-amino-5-hydroxymethylpyrimidine diphosphate + H2O → 4-Amino-2-methyl-5-phosphomethylpyrimidine + H+ + Phosphate  (cytosol)
   Genes: WP_028874032.1

62. 4-amino-2-methyl-5-phosphomethylpyrimidine synthetase
   5-amino-1-(5-phospho-D-ribosyl)imidazole + H2O + Nicotinamide adenine dinucleotide → 4-Amino-2-methyl-5-phosphomethylpyrimidine + 2 Formate + 3 H+ + Nicotinamide adenine dinucleotide - reduced  (cytosol)
   Genes: WP_028873928.1

63. Aspartate 1-decarboxylase, EC 4.1.1.15
   L-Aspartate + H+ → Beta-Alanine + CO2  (cytosol)

64. Pantothenate synthase, EC 6.3.2.1
   Beta-Alanine + ATP + (R)-Pantoate → AMP + H+ + (R)-Pantothenate + Diphosphate  (cytosol)
   Genes: WP_037989925.1

65. Pantothenate kinase, EC 2.7.1.33
   ATP + (R)-Pantothenate → D-4'-Phosphopantothenate + ADP + H+  (cytosol)
   Genes: WP_028874074.1

66. Phosphopantothenate-cysteine ligase, EC 6.3.2.5
   D-4'-Phosphopantothenate + CTP + L-Cysteine → N-((R)-4-Phosphopantothenoyl)-L-cysteine + CMP + H+ + Diphosphate  (cytosol)
   Genes: WP_037989611.1

67. Phosphopantothenoylcysteine decarboxylase, EC 4.1.1.36
   N-((R)-4-Phosphopantothenoyl)-L-cysteine + H+ → CO2 + Pantetheine 4'-phosphate  (cytosol)
   Genes: WP_037989611.1

68. Pantetheine-phosphate adenylyltransferase, EC 2.7.7.3
   ATP + H+ + Pantetheine 4'-phosphate → Dephospho-CoA + Diphosphate  (cytosol)
   Genes: WP_028874703.1

69. Dephospho-CoA kinase, EC 2.7.1.24
   ATP + Dephospho-CoA → ADP + Coenzyme A + H+  (cytosol)
   Genes: WP_028874071.1

70. L-aspartate oxidase
   L-Aspartate + Ubiquinone-8 → H+ + Iminoaspartate + Ubiquinol-8  (cytosol)
   Genes: WP_028875090.1

71. L-aspartate oxidase, EC 1.5.99
   L-Aspartate + Fumarate → H+ + Iminoaspartate + Succinate  (cytosol)
   Genes: WP_028875090.1

72. L-aspartate oxidase, EC 1.4.3.16
   L-Aspartate + O2 → H+ + Hydrogen peroxide + Iminoaspartate  (cytosol)
   Genes: WP_028875090.1

73. Biotin synthase (ala-L producing)
   L-Cysteine + Dethiobiotin → L-Alanine + Biotin + 2 H+  (cytosol)
   Genes: WP_037990284.1

74. Biotin synthase, EC 2.8.1.6
   Dethiobiotin + 2 Sulfur ⇌ Biotin + Hydrogen sulfide  (cytosol)

75. Biotin synthase, EC 2.8.1.6
   S-Adenosyl-L-methionine + Dethiobiotin + Sulfur → Biotin + 5'-Deoxyadenosine + H+ + L-Methionine  (cytosol)
   Genes: WP_037990284.1

76. Chorismate pyruvate lyase, EC 4.1.3.40
   Chorismate → 4-Hydroxybenzoate + Pyruvate  (cytosol)
   Genes: WP_051240716.1

77. Cyclic pyranopterin monophosphate synthase, EC 4.1.99.18
   GTP + H2O → Cyclic pyranopterin monophosphate + Diphosphate  (cytosol)
   Genes: WP_028875247.1 and WP_028875248.1

78. Molybdopterin synthase
   Cyclic pyranopterin monophosphate + Cu2+ + 2 MoaD Protein with thiocarboxylate → 5 H+ + 2 MoaD Protein with carboxylate + Molybdopterin  (cytosol)
   Genes: WP_028874459.1 and WP_028874460.1

79. Molybdopterin synthase sulfurylase
   ATP + H+ + MoaD Protein with carboxylate → MoaD Protein with bound AMP + Diphosphate  (cytosol)
   Genes: WP_028874251.1 or WP_028874304.1

80. MoaD sulfuration (nadh, assumed)
   IscS with bound sulfur + MoaD Protein with bound AMP + Nicotinamide adenine dinucleotide - reduced → AMP + IscS sulfur acceptor protein + MoaD Protein with thiocarboxylate + Nicotinamide adenine dinucleotide  (cytosol)
   Genes: WP_028874460.1 and WP_083961901.1

81. ISC Cysteine desulfuration
   L-Cysteine + IscS sulfur acceptor protein → L-Alanine + IscS with bound sulfur  (cytosol)
   Genes: WP_028874172.1 or WP_083961901.1

82. Molybdopterin adenylyltransferase, EC 2.7.7.75
   ATP + H+ + Molybdopterin → Adenylated molybdopterin + Diphosphate  (cytosol)
   Genes: WP_028874127.1

83. Bis-molybdenum cofactor synthase
   Molybdenum cofactor + Adenylated molybdopterin → AMP + Bis-molybdenum cofactor + Cu2+  (cytosol)
   Genes: WP_028874461.1

84. Bis-molybdopterin guanine dinucleotide synthase (single GDP)
   Bis-molybdenum cofactor + GTP + H+ → Bis-molybdopterin mono-guanine dinucleotide + Diphosphate  (cytosol)
   Genes: WP_037990248.1

85. Bis-molybdopterin guanine dinucleotide synthase
   Bis-molybdopterin mono-guanine dinucleotide + GTP + H+ → Bis-molybdopterin guanine dinucleotide + Diphosphate  (cytosol)
   Genes: WP_037990248.1

86. Molybdenum cofactor synthase
   2 H+ + Molybdate + Adenylated molybdopterin → AMP + Cu2+ + H2O + Molybdenum cofactor  (cytosol)
   Genes: WP_028874461.1

87. 3,4-Dihydroxy-2-butanone-4-phosphate synthase, EC 4.1.99.12
   D-Ribulose 5-phosphate → 3,4-dihydroxy-2-butanone 4-phosphate + Formate + H+  (cytosol)
   Genes: WP_051240821.1

88. Riboflavin synthase, EC 2.5.1.78
   4-(1-D-Ribitylamino)-5-aminouracil + 3,4-dihydroxy-2-butanone 4-phosphate → 6,7-Dimethyl-8-(1-D-ribityl)lumazine + 2 H2O + Phosphate  (cytosol)
   Genes: WP_028875333.1 or (WP_028875333.1 and WP_028875335.1)

89. Riboflavin synthase, EC 2.5.1.9
   2 6,7-Dimethyl-8-(1-D-ribityl)lumazine → 4-(1-D-Ribitylamino)-5-aminouracil + Riboflavin  (cytosol)
   Genes: WP_028875333.1 or WP_028875335.1 or (WP_028875333.1 and WP_028875335.1)

90. Flavin reductase, EC 1.5.1.41
   H+ + Nicotinamide adenine dinucleotide phosphate - reduced + Riboflavin → Nicotinamide adenine dinucleotide phosphate + Reduced riboflavin  (cytosol)
   Genes: WP_028874329.1

91. Flavin reductase (NAD), EC 1.5.1.41
   H+ + Nicotinamide adenine dinucleotide - reduced + Riboflavin → Nicotinamide adenine dinucleotide + Reduced riboflavin  (cytosol)
   Genes: WP_028874329.1

92. Riboflavin kinase, EC 2.7.1.26
   ATP + Riboflavin → ADP + FMN + H+  (cytosol)
   Genes: WP_028874923.1

93. FMN adenylyltransferase, EC 2.7.7.2
   ATP + FMN + H+ → Flavin adenine dinucleotide oxidized + Diphosphate  (cytosol)
   Genes: WP_028874923.1

94. FMN reductase, EC 1.5.1.42
   FMN + H+ + Nicotinamide adenine dinucleotide - reduced → Reduced FMN + Nicotinamide adenine dinucleotide  (cytosol)
   Genes: WP_028874329.1 or WP_028874587.1

95. FMN reductase, EC 1.5.1.39
   FMN + H+ + Nicotinamide adenine dinucleotide phosphate - reduced → Reduced FMN + Nicotinamide adenine dinucleotide phosphate  (cytosol)
   Genes: WP_028874329.1

96. 1,4-dihydroxy-2-napthoyl-CoA synthase
   H+ + O-Succinylbenzoyl-CoA → 1,4-dihydroxy-2-napthoyl-CoA + H2O  (cytosol)

97. 1,4-dihydroxy-2-napthoyl-CoA thioesterase
   1,4-dihydroxy-2-napthoyl-CoA + H2O → Coenzyme A + 1,4-Dihydroxy-2-naphthoate + H+  (cytosol)
   Genes: WP_051240549.1

98. Erythrose 4-phosphate dehydrogenase, EC 1.2.1.72
   D-Erythrose 4-phosphate + H2O + Nicotinamide adenine dinucleotide ⇌ 4-Phospho-D-erythronate + 2 H+ + Nicotinamide adenine dinucleotide - reduced  (cytosol)
   Genes: WP_028874615.1

99. Erythronate 4-phosphate (4per) dehydrogenase, EC 1.1.1.290
   4-Phospho-D-erythronate + Nicotinamide adenine dinucleotide ⇌ H+ + Nicotinamide adenine dinucleotide - reduced + 2-Oxo-3-hydroxy-4-phosphobutanoate  (cytosol)

100. FAD reductase, EC 1.5.1.45
   Flavin adenine dinucleotide oxidized + H+ + Nicotinamide adenine dinucleotide - reduced → Flavin adenine dinucleotide reduced + Nicotinamide adenine dinucleotide  (cytosol)
   Genes: WP_028874329.1

101. Fe(III) reduction
   Flavin adenine dinucleotide reduced + 2 Fe3+ → Flavin adenine dinucleotide oxidized + 2 Fe2+ + 2 H+  (cytosol)
   Genes: WP_028874329.1

102. SUF [2Fe-2S] Synthesis II
   ATP + Flavin adenine dinucleotide reduced + 2 Fe2+ + H2O + SufBCD with bound [2Fe-2S] cluster + 2 SufSE with bound sulfur → ADP + Flavin adenine dinucleotide oxidized + 7 H+ + Phosphate + SufBCD with two bound [2Fe-2S] clusters + 2 SufSE sulfur acceptor complex  (cytosol)

103. SUF [4Fe-4S] Reduction
   Flavin adenine dinucleotide reduced + 2 H+ + SufBCD with two bound [2Fe-2S] clusters → Flavin adenine dinucleotide oxidized + SufBCD with bound [4Fe-4S] cluster  (cytosol)
   Genes: WP_028874365.1 and WP_028874366.1 and WP_051240628.1

104. SUF [4Fe-4S] Transfer
   4 H+ + SufBCD with bound [4Fe-4S] cluster → [4Fe-4S] iron-sulfur cluster + SufBCD scaffold complex  (cytosol)

105. Lipoate synthase
   [4Fe-4S] iron-sulfur cluster + 2 S-Adenosyl-L-methionine + H+ + Nicotinamide adenine dinucleotide + Octanoate (protein bound) → [2Fe-2S] iron-sulfur cluster + 2 5'-Deoxyadenosine + 2 Fe2+ + Lipoate (protein bound) + 2 L-Methionine + Nicotinamide adenine dinucleotide - reduced  (cytosol)
   Genes: WP_028875436.1

106. Biotin synthase
   [2Fe-2S] iron-sulfur cluster + S-Adenosyl-L-methionine + Dethiobiotin → [2Fe-1S] desulfurated iron-sulfur cluster + Biotin + 5'-Deoxyadenosine + H+ + L-Methionine  (cytosol)
   Genes: WP_037990284.1

107. SUF [2Fe-2S] regeneration
   [2Fe-1S] desulfurated iron-sulfur cluster + ATP + H2O + SufBCD scaffold complex + SufSE with bound sulfur → ADP + 5 H+ + Phosphate + SufBCD with bound [2Fe-2S] cluster + SufSE sulfur acceptor complex  (cytosol)
   Genes: WP_028874365.1 and WP_028874366.1 and WP_028874369.1 and WP_051240628.1 and WP_051240629.1

108. SUF Cysteine desulfuration
   L-Cysteine + SufSE sulfur acceptor complex → L-Alanine + SufSE with bound sulfur  (cytosol)
   Genes: WP_028874369.1 and WP_051240629.1

109. GDP diphosphokinase, EC 2.7.6.5
   ATP + GDP → AMP + H+ + Guanosine 3',5'-bis(diphosphate)  (cytosol)
   Genes: WP_051240551.1

110. Guanosine-3',5'-bis(diphosphate) 3'-diphosphatase, EC 3.1.7.2
   H2O + Guanosine 3',5'-bis(diphosphate) → GDP + Diphosphate  (cytosol)
   Genes: WP_051240551.1

111. GTP cyclohydrolase I, EC 3.5.4.16
   GTP + H2O → 2-Amino-4-hydroxy-6-(erythro-1,2,3-trihydroxypropyl)dihydropteridine triphosphate + Formate + H+  (cytosol)
   Genes: WP_028874931.1

112. Dihydroneopterin triphosphate pyrophosphatase, EC 3.6.1.67
   2-Amino-4-hydroxy-6-(erythro-1,2,3-trihydroxypropyl)dihydropteridine triphosphate + H2O → Dihydroneopterin monophosphate + H+ + Diphosphate  (cytosol)
   Genes: WP_028874962.1 or WP_051240759.1 or WP_083961879.1 or WP_088178686.1

113. Dihydroneopterin monophosphate dephosphorylase, EC 3.6.1.-
   Dihydroneopterin monophosphate + H2O → Dihydroneopterin + Phosphate  (cytosol)
   Genes: WP_028874546.1 or WP_028874962.1 or WP_028875408.1 or WP_051240759.1 or WP_088178686.1

114. Dihydroneopterin aldolase reversible, EC 4.1.2.25
   Dihydroneopterin ⇌ 6-hydroxymethyl dihydropterin + Glycolaldehyde  (cytosol)
   Genes: WP_028874631.1

115. 6-hydroxymethyl-dihydropterin pyrophosphokinase, EC 2.7.6.3
   6-hydroxymethyl dihydropterin + ATP → 6-hydroxymethyl-dihydropterin pyrophosphate + AMP + H+  (cytosol)
   Genes: WP_028874854.1

116. GTP cyclohydrolase II (25drapp), EC 3.5.4.25
   GTP + 3 H2O → 2,5-Diamino-6-(ribosylamino)-4-(3H)-pyrimidinone 5'-phosphate + Formate + 2 H+ + Diphosphate  (cytosol)
   Genes: WP_051240821.1

117. Diaminohydroxyphosphoribosylaminopryrimidine deaminase (25drapp), EC 3.5.4.26
   2,5-Diamino-6-(ribosylamino)-4-(3H)-pyrimidinone 5'-phosphate + H+ + H2O → 5-Amino-6-(5'-phosphoribosylamino)uracil + Ammonium  (cytosol)
   Genes: WP_037989405.1

118. 5-amino-6-(5-phosphoribosylamino)uracil reductase, EC 1.1.1.193
   5-Amino-6-(5'-phosphoribosylamino)uracil + H+ + Nicotinamide adenine dinucleotide phosphate - reduced → 5-Amino-6-(5'-phosphoribitylamino)uracil + Nicotinamide adenine dinucleotide phosphate  (cytosol)
   Genes: WP_037989405.1

119. Pyrimidine phosphatase, EC 3.1.3.-
   5-Amino-6-(5'-phosphoribitylamino)uracil + H2O → 4-(1-D-Ribitylamino)-5-aminouracil + Phosphate  (cytosol)
   Genes: WP_028873785.1

120. GTP diphosphokinase, EC 2.7.6.5
   ATP + GTP → AMP + Guanosine 3'-diphosphate 5'-triphosphate + H+  (cytosol)
   Genes: WP_028874407.1

121. Guanosine 3'-diphosphate 5'-triphosphate 3'-diphosphatase, EC 3.1.7.2
   Guanosine 3'-diphosphate 5'-triphosphate + H2O → GTP + Diphosphate  (cytosol)
   Genes: WP_051240551.1

122. Guanosine-5'-triphosphate,3'-diphosphate diphosphatase, EC 3.6.1.40
   Guanosine 3'-diphosphate 5'-triphosphate + H2O → H+ + Phosphate + Guanosine 3',5'-bis(diphosphate)  (cytosol)
   Genes: WP_051240647.1

123. Hydroxyethylthiazole kinase, EC 2.7.1.50
   4-Methyl-5-(2-hydroxyethyl)-thiazole + ATP → 4-Methyl-5-(2-phosphoethyl)-thiazole + ADP + H+  (cytosol)

124. Hydroxymethylpyrimidine kinase (ATP), EC 2.7.1.49
   4-Amino-5-hydroxymethyl-2-methylpyrimidine + ATP → 4-Amino-2-methyl-5-phosphomethylpyrimidine + ADP + H+  (cytosol)
   Genes: WP_051240581.1

125. Lipoyl(octanoyl) transferase
   H+ + Octanoyl-ACP (n-C8:0ACP) → Acyl carrier protein + Octanoate (protein bound)  (cytosol)
   Genes: WP_083962037.1

126. 3-methyl-2-oxobutanoate hydroxymethyltransferase, EC 2.1.2.11
   3-Methyl-2-oxobutanoate + H2O + 5,10-Methylenetetrahydrofolate → 2-Dehydropantoate + 5,6,7,8-Tetrahydrofolate  (cytosol)
   Genes: WP_037989927.1

127. 2-dehydropantoate 2-reductase, EC 1.1.1.169
   2-Dehydropantoate + H+ + Nicotinamide adenine dinucleotide phosphate - reduced → Nicotinamide adenine dinucleotide phosphate + (R)-Pantoate  (cytosol)

128. NAD diphosphatase, EC 3.6.1.9
   H2O + Nicotinamide adenine dinucleotide → AMP + 2 H+ + NMN  (cytosol)
   Genes: WP_028874165.1 or WP_051240711.1

129. Nicotinamide-nucleotide adenylyltransferase, EC 2.7.7.18
   ATP + H+ + NMN → Nicotinamide adenine dinucleotide + Diphosphate  (cytosol)

130. NAD kinase, EC 2.7.1.23
   ATP + Nicotinamide adenine dinucleotide → ADP + H+ + Nicotinamide adenine dinucleotide phosphate  (cytosol)
   Genes: WP_028875062.1

131. NAD synthase (nh3), EC 6.3.1.5
   ATP + Deamino-NAD+ + Ammonium → AMP + H+ + Nicotinamide adenine dinucleotide + Diphosphate  (cytosol)
   Genes: WP_028874948.1 or WP_051240589.1

132. Pyridoxal kinase, EC 2.7.1.35
   ATP + Pyridoxal → ADP + H+ + Pyridoxal 5'-phosphate  (cytosol)